RNA processing > pre-mRNA splicing > spliceosome-associated non-snRNP MOS4-associated complex (MAC) > associated components
Coffea canephora, MapMan bin assignment (PLAZA 5.0)

Identifier: 16.2.5.2
Parent bin: RNA processing > pre-mRNA splicing > spliceosome-associated non-snRNP MOS4-associated complex (MAC)
Child terms with annotated genes: RNA processing > pre-mRNA splicing > spliceosome-associated non-snRNP MOS4-associated complex (MAC) > associated components > component MAC5 (1); RNA processing > pre-mRNA splicing > spliceosome-associated non-snRNP MOS4-associated complex (MAC) > associated components > component Bud13 (1); RNA processing > pre-mRNA splicing > spliceosome-associated non-snRNP MOS4-associated complex (MAC) > associated components > component Prp17 (2); RNA processing > pre-mRNA splicing > spliceosome-associated non-snRNP MOS4-associated complex (MAC) > associated components > component SKIP/MAC6 (1); RNA processing > pre-mRNA splicing > spliceosome-associated non-snRNP MOS4-associated complex (MAC) > associated components > component MAC7 (1); RNA processing > pre-mRNA splicing > spliceosome-associated non-snRNP MOS4-associated complex (MAC) > associated components > component ISY1/MAC8 (1); RNA processing > pre-mRNA splicing > spliceosome-associated non-snRNP MOS4-associated complex (MAC) > associated components > component SYF1/MAC9 (1); RNA processing > pre-mRNA splicing > spliceosome-associated non-snRNP MOS4-associated complex (MAC) > associated components > component CRN/MAC10 (2); RNA processing > pre-mRNA splicing > spliceosome-associated non-snRNP MOS4-associated complex (MAC) > associated components > component SYF2 (1); RNA processing > pre-mRNA splicing > spliceosome-associated non-snRNP MOS4-associated complex (MAC) > associated components > component MOS2 (2); RNA processing > pre-mRNA splicing > spliceosome-associated non-snRNP MOS4-associated complex (MAC) > associated components > component Bud31 (2)

RNA processing > pre-mRNA splicing > spliceosome-associated non-snRNP MOS4-associated complex (MAC) > associated components > component MAC5 (1):
Cc02_g23110

RNA processing > pre-mRNA splicing > spliceosome-associated non-snRNP MOS4-associated complex (MAC) > associated components > component Bud13 (1):
Cc01_g02120

RNA processing > pre-mRNA splicing > spliceosome-associated non-snRNP MOS4-associated complex (MAC) > associated components > component Prp17 (2):
Cc00_g31710 Cc01_g07870

RNA processing > pre-mRNA splicing > spliceosome-associated non-snRNP MOS4-associated complex (MAC) > associated components > component SKIP/MAC6 (1):
- Cc06_g10290

RNA processing > pre-mRNA splicing > spliceosome-associated non-snRNP MOS4-associated complex (MAC) > associated components > component MAC7 (1):
- Cc02_g29160

RNA processing > pre-mRNA splicing > spliceosome-associated non-snRNP MOS4-associated complex (MAC) > associated components > component ISY1/MAC8 (1):
- Cc07_g17380

RNA processing > pre-mRNA splicing > spliceosome-associated non-snRNP MOS4-associated complex (MAC) > associated components > component SYF1/MAC9 (1):
Cc02_g12290

RNA processing > pre-mRNA splicing > spliceosome-associated non-snRNP MOS4-associated complex (MAC) > associated components > component CRN/MAC10 (2):
Cc08_g15760 Cc09_g04360

RNA processing > pre-mRNA splicing > spliceosome-associated non-snRNP MOS4-associated complex (MAC) > associated components > component SYF2 (1):
Cc09_g09870

RNA processing > pre-mRNA splicing > spliceosome-associated non-snRNP MOS4-associated complex (MAC) > associated components > component MOS2 (2):
Cc04_g13460, Cc04_g13510

RNA processing > pre-mRNA splicing > spliceosome-associated non-snRNP MOS4-associated complex (MAC) > associated components > component Bud31 (2):
Cc06_g20940, Cc11_g05680
